# Protein homeostasis > ubiquitin-proteasome system > ubiquitin-fold protein conjugation > RUB/NEDD8 conjugation (neddylation) > RUB conjugation E2 protein (RCE1)

Organism: Punica granatum
Source: MapMan bin assignment (PLAZA 5.0)

Genes assigned to this bin (1):
- PGR042G3529

Identifier: 19.2.2.3.3
Parent bin: Protein homeostasis > ubiquitin-proteasome system > ubiquitin-fold protein conjugation > RUB/NEDD8 conjugation (neddylation)
